# One carbon pool by folate - Thermococcus onnurineus
KEGG pathway ton00670
Organism: Thermococcus onnurineus (Prokaryotes > Archaea > Methanobacteriota > Thermococcus)
The steps and any description are KEGG's general ones. This genome's genes are matched to them by orthology.
Class: Metabolism > Metabolism of cofactors and vitamins

## Reactions
- Tetrahydrofolate <=> 5,10-Methylenetetrahydrofolate. 5,10-Methylenetetrahydrofolate + Glycine + H2O <=> Tetrahydrofolate + L-Serine (R00945, EC 2.1.2.1). Catalysed by glycine hydroxymethyltransferase: TON_0821.
- Tetrahydrofolate <=> 5,10-Methylenetetrahydrofolate. [Protein]-S8-aminomethyldihydrolipoyllysine + Tetrahydrofolate <=> Dihydrolipoylprotein + 5,10-Methylenetetrahydrofolate + Ammonia (R04125, EC 2.1.2.10). Catalysed by glycine cleavage system T protein (aminomethyltransferase): TON_1494.
- 5,10-Methylenetetrahydrofolate <=> Tetrahydrofolate. 5,10-Methylenetetrahydrofolate + dUMP + NADPH + H+ <=> Tetrahydrofolate + dTMP + NADP+ (R06613, EC 2.1.1.148). Catalysed by thymidylate synthase (FAD): TON_0437.
- 5,10-Methenyltetrahydrofolate => Folinic acid. Folinic acid <=> 5,10-Methenyltetrahydrofolate + H2O (R02300, EC 2.1.2.10). Catalysed by glycine cleavage system T protein (aminomethyltransferase): TON_1494.
